Organism: Gossypium arboreum
Source: PlantGSEA

Genes (9):
Cotton_A_06794 Cotton_A_03078 Cotton_A_01805 Cotton_A_31084 Cotton_A_33093 Cotton_A_01060 Cotton_A_33807 Cotton_A_24349 Cotton_A_18609

Gene list: NICOTINATE_AND_NICOTINAMIDE_METABOLISM
ko00760 Nicotinate and nicotinamide metabolism
